Organism: Gossypium hirsutum
Source: MapMan bin assignment (PLAZA 5.0)

Genes assigned to this bin (8):
Gohir.D07G016200 Gohir.D06G078200 Gohir.D05G036600 Gohir.A05G035100 Gohir.A05G408200 Gohir.D04G007300 Gohir.A06G078900 Gohir.A07G016400

MapMan bin: Phytohormone action > auxin > perception and signal transduction > signal mediator (ARF7/ARF19)
Identifier: 11.2.2.4
Parent bin: Phytohormone action > auxin > perception and signal transduction
